Pathway: Terpenoid backbone biosynthesis - Dyella telluris
KEGG pathway dtl00900
Organism: Dyella telluris (Prokaryotes > Bacteria > other Gammaproteobacteria > Dyella)
Genes are placed on KEGG's reference pathway by orthology. The organism may not use every step.
Class: Metabolism > Metabolism of terpenoids and polyketides

Terpenoids, also known as isoprenoids, are a large class of natural products consisting of isoprene (C5) units. There are two biosynthetic pathways, the mevalonate pathway and the non-mevalonate pathway or the MEP/DOXP pathway, for the terpenoid building blocks: isopentenyl diphosphate (IPP) and dimethylallyl diphosphate (DMAPP). The action of prenyltransferases then generates higher-order building blocks: geranyl diphosphate (GPP), farsenyl diphosphate (FPP), and geranylgeranyl diphosphate (GGPP), which are the precursors of monoterpenoids (C10), sesquiterpenoids (C15), and diterpenoids (C20), respectively. Condensation of these building blocks gives rise to the precursors of sterols (C30) and carotenoids (C40). The MEP/DOXP pathway is absent in higher animals and fungi, but in green plants the MEP/DOXP and mevalonate pathways co-exist in separate cellular compartments. The MEP/DOXP pathway, operating in the plastids, is responsible for the formation of essential oil monoterpenes and linalyl acetate, some sesquiterpenes, diterpenes, and carotenoids and phytol. The mevalonate pathway, operating in the cytosol, gives rise to triterpenes, sterols, and most sesquiterpenes.

## C5 isoprenoid biosynthesis, non-mevalonate pathway (module M00096, complete in this genome)
1. D-Glyceraldehyde 3-phosphate + Pyruvate <=> 1-Deoxy-D-xylulose 5-phosphate. Pyruvate + D-Glyceraldehyde 3-phosphate <=> 1-Deoxy-D-xylulose 5-phosphate + CO2 (R05636, EC 2.2.1.7). Catalysed by 1-deoxy-D-xylulose-5-phosphate synthase: dxs (H8F01_13930).
2. 1-Deoxy-D-xylulose 5-phosphate => 2-C-Methyl-D-erythritol 4-phosphate. 2-C-Methyl-D-erythritol 4-phosphate + NADP+ <=> 1-Deoxy-D-xylulose 5-phosphate + NADPH + H+ (R05688, EC 1.1.1.267). Catalysed by 1-deoxy-D-xylulose-5-phosphate reductoisomerase: H8F01_04565, H8F01_19275.
3. 2-C-Methyl-D-erythritol 4-phosphate => 4-(Cytidine 5'-diphospho)-2-C-methyl-D-erythritol. 2-C-Methyl-D-erythritol 4-phosphate + CTP <=> 4-(Cytidine 5'-diphospho)-2-C-methyl-D-erythritol + Diphosphate (R05633, EC 2.7.7.60). Catalysed by 2-C-methyl-D-erythritol 4-phosphate cytidylyltransferase: H8F01_01010.
4. 4-(Cytidine 5'-diphospho)-2-C-methyl-D-erythritol => 2-Phospho-4-(cytidine 5'-diphospho)-2-C-methyl-D-erythritol. 4-(Cytidine 5'-diphospho)-2-C-methyl-D-erythritol + ATP <=> 2-Phospho-4-(cytidine 5'-diphospho)-2-C-methyl-D-erythritol + ADP (R05634, EC 2.7.1.148). Catalysed by 4-diphosphocytidyl-2-C-methyl-D-erythritol kinase: ispE (H8F01_05010).
5. 2-Phospho-4-(cytidine 5'-diphospho)-2-C-methyl-D-erythritol => 2-C-Methyl-D-erythritol 2,4-cyclodiphosphate. 2-Phospho-4-(cytidine 5'-diphospho)-2-C-methyl-D-erythritol <=> 2-C-Methyl-D-erythritol 2,4-cyclodiphosphate + CMP (R05637, EC 4.6.1.12). Catalysed by 2-C-methyl-D-erythritol 2,4-cyclodiphosphate synthase: ispF (H8F01_01005).
6. 2-C-Methyl-D-erythritol 2,4-cyclodiphosphate => 1-Hydroxy-2-methyl-2-butenyl 4-diphosphate. 2-C-Methyl-D-erythritol 2,4-cyclodiphosphate + 2 Reduced ferredoxin <=> 1-Hydroxy-2-methyl-2-butenyl 4-diphosphate + H2O + 2 Oxidized ferredoxin (R08689, EC 1.17.7.1). Catalysed by (E)-4-hydroxy-3-methylbut-2-enyl-diphosphate synthase: ispG (H8F01_21345). Alternatively: 1-Hydroxy-2-methyl-2-butenyl 4-diphosphate + H2O + Oxidized flavodoxin <=> 2-C-Methyl-D-erythritol 2,4-cyclodiphosphate + Reduced flavodoxin (R10859, EC 1.17.7.3). Catalysed by (E)-4-hydroxy-3-methylbut-2-enyl-diphosphate synthase: ispG.
7. 1-Hydroxy-2-methyl-2-butenyl 4-diphosphate => Isopentenyl diphosphate. 1-Hydroxy-2-methyl-2-butenyl 4-diphosphate + 2 Reduced ferredoxin + 2 H+ <=> Isopentenyl diphosphate + 2 Oxidized ferredoxin + H2O (R05884, EC 1.17.7.4). Catalysed by 4-hydroxy-3-methylbut-2-en-1-yl diphosphate reductase: ispH (H8F01_03740).
8. Isopentenyl diphosphate <=> Dimethylallyl diphosphate (R01123, EC 5.3.3.2). Catalysed by isopentenyl-diphosphate Delta-isomerase: idi (H8F01_19350).

## C10-C20 isoprenoid biosynthesis, bacteria (module M00364, complete in this genome)
1. Dimethylallyl diphosphate + Isopentenyl diphosphate => Geranyl diphosphate. Dimethylallyl diphosphate + Isopentenyl diphosphate <=> Diphosphate + Geranyl diphosphate (R01658, EC 2.5.1.1). Catalysed by farnesyl diphosphate synthase: H8F01_04650, H8F01_19280.
2. Geranyl diphosphate + Isopentenyl diphosphate => trans,trans-Farnesyl diphosphate. Geranyl diphosphate + Isopentenyl diphosphate <=> Diphosphate + trans,trans-Farnesyl diphosphate (R02003, EC 2.5.1.10). Catalysed by farnesyl diphosphate synthase: H8F01_04650, H8F01_19280.
3. trans,trans-Farnesyl diphosphate + Isopentenyl diphosphate => Geranylgeranyl diphosphate. Reaction R02061. No gene is listed for this step.

## Further reactions
- Acetyl-CoA <=> Acetoacetyl-CoA. 2 Acetyl-CoA <=> CoA + Acetoacetyl-CoA (R00238, EC 2.3.1.9). Catalysed by acetyl-CoA C-acetyltransferase: H8F01_10475, H8F01_16310, H8F01_19185.
- 1-Hydroxy-2-methyl-2-butenyl 4-diphosphate => Dimethylallyl diphosphate. Dimethylallyl diphosphate + 2 Oxidized ferredoxin + H2O <=> 1-Hydroxy-2-methyl-2-butenyl 4-diphosphate + 2 Reduced ferredoxin + 2 H+ (R08210, EC 1.17.7.4). Catalysed by 4-hydroxy-3-methylbut-2-en-1-yl diphosphate reductase: ispH.
- trans,trans-Farnesyl diphosphate => di-trans,poly-cis-Undecaprenyl diphosphate. trans,trans-Farnesyl diphosphate + 8 Isopentenyl diphosphate <=> di-trans,poly-cis-Undecaprenyl diphosphate + 8 Diphosphate (R06447, EC 2.5.1.31). Catalysed by undecaprenyl diphosphate synthase: uppS (H8F01_04555).
- trans,trans-Farnesyl diphosphate => all-trans-Octaprenyl diphosphate. trans,trans-Farnesyl diphosphate + 5 Isopentenyl diphosphate <=> all-trans-Octaprenyl diphosphate + 5 Diphosphate (R09248, EC 2.5.1.90). Catalysed by octaprenyl-diphosphate synthase: H8F01_13250.

## Modules complete in this genome
- C10-C20 isoprenoid biosynthesis, bacteria (M00364)
- C5 isoprenoid biosynthesis, non-mevalonate pathway (M00096)
